A KEGG organism pathway
Organism: Desulfovibrio piger (Prokaryotes > Bacteria > Thermodesulfobacteriota > Desulfovibrio)
Genes are placed on KEGG's reference pathway by orthology. The organism may not use every step.
Only part of this genome's gene assignments is listed here.

Reaction sequence 1 (genes listed for only part of it):
Step 1: Pyruvate => (S)-2-Acetolactate. (S)-2-Acetolactate + CO2 <=> 2 Pyruvate (R00226, EC 2.2.1.6). Catalysed by acetolactate synthase I/II/III large subunit: DESPIGER_1224.
Step 2: (S)-2-Acetolactate <=> 3-Hydroxy-3-methyl-2-oxobutanoic acid. Reaction R05071.
Step 3: 3-Hydroxy-3-methyl-2-oxobutanoic acid <=> (R)-2,3-Dihydroxy-3-methylbutanoate. Reaction R04440.
Step 4: (R)-2,3-Dihydroxy-3-methylbutanoate => 3-Methyl-2-oxobutanoic acid. (R)-2,3-Dihydroxy-3-methylbutanoate <=> 3-Methyl-2-oxobutanoic acid + H2O (R04441, EC 4.2.1.9). Catalysed by dihydroxy-acid dehydratase: DESPIGER_1670.
Step 5: 3-Methyl-2-oxobutanoic acid => L-Valine. L-Valine + 2-Oxoglutarate <=> 3-Methyl-2-oxobutanoic acid + L-Glutamate (R01214, EC 2.6.1.42). Catalysed by branched-chain amino acid aminotransferase: DESPIGER_2015.
Step 6: New starting compound: 2-Oxobutanoate => (S)-2-Aceto-2-hydroxybutanoate. Pyruvate + 2-Oxobutanoate <=> (S)-2-Aceto-2-hydroxybutanoate + CO2 (R08648, EC 2.2.1.6). Catalysed by acetolactate synthase I/II/III large subunit: DESPIGER_1224.
Step 7: (S)-2-Aceto-2-hydroxybutanoate <=> (R)-3-Hydroxy-3-methyl-2-oxopentanoate. Reaction R05069.
Step 8: (R)-3-Hydroxy-3-methyl-2-oxopentanoate <=> (R)-2,3-Dihydroxy-3-methylpentanoate. Reaction R05068.
Step 9: (R)-2,3-Dihydroxy-3-methylpentanoate => (S)-3-Methyl-2-oxopentanoic acid. (R)-2,3-Dihydroxy-3-methylpentanoate <=> (S)-3-Methyl-2-oxopentanoic acid + H2O (R05070, EC 4.2.1.9). Catalysed by dihydroxy-acid dehydratase: DESPIGER_1670.
Step 10: (S)-3-Methyl-2-oxopentanoic acid => L-Isoleucine. L-Isoleucine + 2-Oxoglutarate <=> (S)-3-Methyl-2-oxopentanoic acid + L-Glutamate (R02199, EC 2.6.1.42). Catalysed by branched-chain amino acid aminotransferase: DESPIGER_2015.

Further reactions:
  3-Methyl-2-oxobutanoic acid + Acetyl-CoA => alpha-Isopropylmalate. alpha-Isopropylmalate + CoA <=> Acetyl-CoA + 3-Methyl-2-oxobutanoic acid + H2O (R01213, EC 2.3.3.13). Catalysed by 2-isopropylmalate synthase: DESPIGER_1549.
  L-Leucine <=> 4-Methyl-2-oxopentanoate. L-Leucine + 2-Oxoglutarate <=> 4-Methyl-2-oxopentanoate + L-Glutamate (R01090, EC 2.6.1.42). Catalysed by branched-chain amino acid aminotransferase: DESPIGER_2015.

The pathway described above: Valine, leucine and isoleucine biosynthesis - Desulfovibrio piger
KEGG pathway dpg00290
Class: Metabolism > Amino acid metabolism

Modules complete in this genome:
  Valine/isoleucine biosynthesis, pyruvate => valine / 2-oxobutanoate => isoleucine (M00019)
  Isoleucine biosynthesis, threonine => 2-oxobutanoate => isoleucine (M00570)
  Leucine biosynthesis, 2-oxoisovalerate => 2-oxoisocaproate (M00432)
